# Protein modification > phosphorylation > TKL protein kinase superfamily > receptor-like protein kinase (RLCK-II)

Organism: Phyllostachys edulis
Source: MapMan bin assignment (PLAZA 5.0)

Genes assigned to this bin (2):
- PH02Gene32632
- PH02Gene03687

Identifier: 18.4.1.33
Parent bin: Protein modification > phosphorylation > TKL protein kinase superfamily
